L-alanine degradation II (to D-lactate)

Organism: Zea mays B73
Source: MaizeGDB_E2P2_B73 E2P2 pathway table (computationally predicted pathway/genome database)

Identifier: ALACAT2-PWY
Pathway class: L-alanine Degradation
Evidence in the reference record: computational

Summary (from the reference record of this pathway):
Summary from MetaCyc: Some anaerobic bacteria can ferment amino acids. [Clostridium] propionicum can ferment L-alanine as shown in this pathway and the associated pathway link. The amino group of L-alanine is transferred to 2-oxoglutarate, resulting in the formation of pyruvate and L-glutamate. 2-oxoglutarate is regenerated by NAD-dependent glutamate dehydrogenase, producing ammonia. pyruvate is reduced to (R)-lactate ((R)-lactate), which is subsequently reduced to propanoate. Pyruvate can also be oxidized to acetate and CO2 [PMID 6586495, 12603323, 11784332]. For information about the full pathway, see L-alanine fermentation to propanoate and acetate.

Reaction steps:
1. L-alanine + 2-oxoglutarate <=> pyruvate + L-glutamate (EC 2.6.1.2; ALANINE-AMINOTRANSFERASE-RXN)
   enzyme: alanine transaminase, encoded by Zm00001eb028030, Zm00001eb085390, Zm00001eb109370, Zm00001eb118240, Zm00001eb223670, Zm00001eb223680, Zm00001eb313780, Zm00001eb327530, Zm00001eb333090
2. L-glutamate + H2O + NAD+ => 2-oxoglutarate + ammonium + NADH + H+ (EC 1.4.1.2; GLUTAMATE-DEHYDROGENASE-RXN)
   enzyme: glutamate dehydrogenase, encoded by Zm00001eb060520
3. pyruvate + NADH + H+ <=> (R)-lactate + NAD+ (EC 1.1.1.28; DLACTDEHYDROGNAD-RXN)
   no enzyme is linked to this step in the database
   follows step 1

Genes (10): Zm00001eb028030, Zm00001eb085390, Zm00001eb109370, Zm00001eb118240, Zm00001eb223670, Zm00001eb223680, Zm00001eb313780, Zm00001eb327530, Zm00001eb333090, Zm00001eb060520
